A KEGG organism pathway
Organism: Nocardioides lacus (Prokaryotes > Bacteria > Actinomycetota > Nocardioides)
Genes are placed on KEGG's reference pathway by orthology. The organism may not use every step.
Only part of this genome's gene assignments is listed here.

[Reaction sequence 1]
Step 1: Pyruvate + Thiamin diphosphate => 2-(alpha-Hydroxyethyl)thiamine diphosphate. Pyruvate + Thiamin diphosphate <=> 2-(alpha-Hydroxyethyl)thiamine diphosphate + CO2 (R00014, EC 1.2.4.1). Catalysed by pyruvate dehydrogenase E1 component: aceE (P5P86_14010).
Step 2: 2-(alpha-Hydroxyethyl)thiamine diphosphate + Enzyme N6-(lipoyl)lysine <=> [Dihydrolipoyllysine-residue acetyltransferase] S-acetyldihydrolipoyllysine + Thiamin diphosphate (R03270, EC 1.2.4.1). Catalysed by pyruvate dehydrogenase E1 component: aceE.
Step 3: [Dihydrolipoyllysine-residue acetyltransferase] S-acetyldihydrolipoyllysine => Acetyl-CoA + Enzyme N6-(dihydrolipoyl)lysine. Acetyl-CoA + Enzyme N6-(dihydrolipoyl)lysine <=> CoA + [Dihydrolipoyllysine-residue acetyltransferase] S-acetyldihydrolipoyllysine (R02569, EC 2.3.1.12). Catalysed by pyruvate dehydrogenase E2 component (dihydrolipoyllysine-residue acetyltransferase): sucB (P5P86_13410).
Alternative to steps 1-3: Pyruvate => Acetyl-CoA. Pyruvate + CoA + NAD+ <=> Acetyl-CoA + CO2 + NADH + H+ (R00209, EC 1.2.1.104). Catalysed by pyruvate dehydrogenase E1 component: aceE; dihydrolipoyl dehydrogenase: lpdA (P5P86_17220); pyruvate dehydrogenase E2 component (dihydrolipoyllysine-residue acetyltransferase): sucB.
Step 4: Enzyme N6-(dihydrolipoyl)lysine <=> Enzyme N6-(lipoyl)lysine. Enzyme N6-(dihydrolipoyl)lysine + NAD+ <=> Enzyme N6-(lipoyl)lysine + NADH + H+ (R07618, EC 1.8.1.4). Catalysed by dihydrolipoyl dehydrogenase: lpdA.

[Reaction sequence 2]
Step 1: Octanoyl-[acp] => [Lipoyl-carrier protein E2]-N6-octanoyl-L-lysine. Octanoyl-[acp] + Lipoyl-carrier protein E2 <=> [Lipoyl-carrier protein E2]-N6-octanoyl-L-lysine + Acyl-carrier protein (R12427, EC 2.3.1.181). Catalysed by lipoyl(octanoyl) transferase: lipB (P5P86_13420).
Step 2: [Lipoyl-carrier protein E2]-N6-octanoyl-L-lysine => Enzyme N6-(dihydrolipoyl)lysine. [Lipoyl-carrier protein E2]-N6-octanoyl-L-lysine + [Fe-S] cluster scaffold protein carrying a [4Fe-4S]2+ cluster + 2 S-Adenosyl-L-methionine + 2 Reduced [2Fe-2S] ferredoxin + 8 H+ <=> Enzyme N6-(dihydrolipoyl)lysine + [Fe-S] cluster scaffold protein + 2 Hydrogen sulfide + 4 Fe2+ + 2 L-Methionine + 2 5'-Deoxyadenosine + 2 Oxidized [2Fe-2S] ferredoxin (R12423, EC 2.8.1.8). Catalysed by lipoyl synthase: lipA (P5P86_13430).
Step 3: From the substrate of step 1: Octanoyl-[acp] => [Glycine cleavage system H]-N6-octanoyl-L-lysine. Octanoyl-[acp] + Glycine cleavage system H <=> [Glycine cleavage system H]-N6-octanoyl-L-lysine + Acyl-carrier protein (R12428, EC 2.3.1.181). Catalysed by lipoyl(octanoyl) transferase: lipB.
Step 4: [Glycine cleavage system H]-N6-octanoyl-L-lysine => Dihydrolipoylprotein. [Glycine cleavage system H]-N6-octanoyl-L-lysine + [Fe-S] cluster scaffold protein carrying a [4Fe-4S]2+ cluster + 2 S-Adenosyl-L-methionine + 2 Reduced [2Fe-2S] ferredoxin + 8 H+ <=> Dihydrolipoylprotein + [Fe-S] cluster scaffold protein + 2 Hydrogen sulfide + 4 Fe2+ + 2 L-Methionine + 2 5'-Deoxyadenosine + 2 Oxidized [2Fe-2S] ferredoxin (R12424, EC 2.8.1.8). Catalysed by lipoyl synthase: lipA.

[Reaction sequence 3 (genes listed for only part of it)]
Step 1: Glycine + Lipoylprotein => [Protein]-S8-aminomethyldihydrolipoyllysine + CO2. Reaction R03425.
Step 2: [Protein]-S8-aminomethyldihydrolipoyllysine + Tetrahydrofolate <=> Dihydrolipoylprotein + 5,10-Methylenetetrahydrofolate + Ammonia (R04125, EC 2.1.2.10). Catalysed by glycine cleavage system T protein (aminomethyltransferase): gcvT (P5P86_13395).
Step 3: Dihydrolipoylprotein <=> Lipoylprotein. Dihydrolipoylprotein + NAD+ <=> Lipoylprotein + NADH + H+ (R03815, EC 1.8.1.4). Catalysed by dihydrolipoyl dehydrogenase: lpdA.
Step 4: From the substrate of step 2: Glycine + Tetrahydrofolate => Ammonia + 5,10-Methylenetetrahydrofolate. Glycine + Tetrahydrofolate + NAD+ <=> 5,10-Methylenetetrahydrofolate + Ammonia + CO2 + NADH + H+ (R01221, EC 1.4.1.27). Catalysed by dihydrolipoyl dehydrogenase: lpdA; glycine cleavage system T protein (aminomethyltransferase): gcvT; glycine cleavage system H protein: gcvH (P5P86_11465).

[Further reactions]
Links Thiamin diphosphate + 3-Methyl-2-oxobutanoic acid and 2-Methyl-1-hydroxypropyl-ThPP. 3-Methyl-2-oxobutanoic acid + Thiamin diphosphate <=> 2-Methyl-1-hydroxypropyl-ThPP + CO2 (R07599, EC 1.2.4.4). Catalysed by 2-oxoisovalerate dehydrogenase E1 component subunit alpha: pdhA (P5P86_00570).
Links 2-Methyl-1-hydroxypropyl-ThPP + Enzyme N6-(lipoyl)lysine and Thiamin diphosphate + [Dihydrolipoyllysine-residue (2-methylpropanoyl)transferase] S-(2-methylpropanoyl)dihydrolipoyllysine. 2-Methyl-1-hydroxypropyl-ThPP + Enzyme N6-(lipoyl)lysine <=> [Dihydrolipoyllysine-residue (2-methylpropanoyl)transferase] S-(2-methylpropanoyl)dihydrolipoyllysine + Thiamin diphosphate (R07600, EC 1.2.4.4). Catalysed by 2-oxoisovalerate dehydrogenase E1 component subunit alpha: pdhA.
Links Thiamin diphosphate + 4-Methyl-2-oxopentanoate and 3-Methyl-1-hydroxybutyl-ThPP. 4-Methyl-2-oxopentanoate + Thiamin diphosphate <=> 3-Methyl-1-hydroxybutyl-ThPP + CO2 (R07601, EC 1.2.4.4). Catalysed by 2-oxoisovalerate dehydrogenase E1 component subunit alpha: pdhA.
Links 3-Methyl-1-hydroxybutyl-ThPP + Enzyme N6-(lipoyl)lysine and Thiamin diphosphate + [Dihydrolipoyllysine-residue (2-methylpropanoyl)transferase] S-(3-methylbutanoyl)dihydrolipoyllysine. 3-Methyl-1-hydroxybutyl-ThPP + Enzyme N6-(lipoyl)lysine <=> [Dihydrolipoyllysine-residue (2-methylpropanoyl)transferase] S-(3-methylbutanoyl)dihydrolipoyllysine + Thiamin diphosphate (R07602, EC 1.2.4.4). Catalysed by 2-oxoisovalerate dehydrogenase E1 component subunit alpha: pdhA.
Links Thiamin diphosphate + (S)-3-Methyl-2-oxopentanoic acid and 2-Methyl-1-hydroxybutyl-ThPP. (S)-3-Methyl-2-oxopentanoic acid + Thiamin diphosphate <=> 2-Methyl-1-hydroxybutyl-ThPP + CO2 (R07603, EC 1.2.4.4). Catalysed by 2-oxoisovalerate dehydrogenase E1 component subunit alpha: pdhA.
Links 2-Methyl-1-hydroxybutyl-ThPP + Enzyme N6-(lipoyl)lysine and Thiamin diphosphate + [Dihydrolipoyllysine-residue (2-methylpropanoyl)transferase] S-(2-methylbutanoyl)dihydrolipoyllysine. 2-Methyl-1-hydroxybutyl-ThPP + Enzyme N6-(lipoyl)lysine <=> [Dihydrolipoyllysine-residue (2-methylpropanoyl)transferase] S-(2-methylbutanoyl)dihydrolipoyllysine + Thiamin diphosphate (R07604, EC 1.2.4.4). Catalysed by 2-oxoisovalerate dehydrogenase E1 component subunit alpha: pdhA.

This pathway is Lipoic acid metabolism - Nocardioides lacus.
KEGG pathway nlb00785
Class: Metabolism > Metabolism of cofactors and vitamins

[Modules complete in this genome]
Pyruvate oxidation, pyruvate => acetyl-CoA (M00307)
Lipoic acid biosynthesis, plants and bacteria, octanoyl-ACP => dihydrolipoyl-E2/H (M00881)
